MapMan bin: Protein biosynthesis > translation elongation > eEF1 aminoacyl-tRNA binding factor activity > eEF1B eEF1A-GDP-recycling complex > component eEF1B-gamma
Species: Capsicum annuum
Database: MapMan bin assignment (PLAZA 5.0)
Identifier: 17.5.1.2.2
Parent bin: Protein biosynthesis > translation elongation > eEF1 aminoacyl-tRNA binding factor activity > eEF1B eEF1A-GDP-recycling complex

Genes assigned to this bin (1):
- CAN.G546.7
